Pathway: Lysine biosynthesis - Ferrimonas lipolytica
KEGG pathway fes00300
Organism: Ferrimonas lipolytica (Prokaryotes > Bacteria > other Gammaproteobacteria > Ferrimonas)
Derived from the reference map by orthology, which does not show that the pathway is active here.
Class: Metabolism > Amino acid metabolism

[Lysine biosynthesis, succinyl-DAP pathway, aspartate => lysine (module M00016, complete in this genome)]
1) L-Aspartate => 4-Phospho-L-aspartate. ATP + L-Aspartate <=> ADP + 4-Phospho-L-aspartate (R00480, EC 2.7.2.4). Catalysed by aspartate kinase: lysC (HER31_00115), HER31_00830; bifunctional aspartokinase / homoserine dehydrogenase 1: thrA (HER31_12010); bifunctional aspartokinase / homoserine dehydrogenase 2: metL (HER31_14255).
2) 4-Phospho-L-aspartate => L-Aspartate 4-semialdehyde. L-Aspartate 4-semialdehyde + Orthophosphate + NADP+ <=> 4-Phospho-L-aspartate + NADPH + H+ (R02291, EC 1.2.1.11). Catalysed by aspartate-semialdehyde dehydrogenase: HER31_10015.
3) L-Aspartate 4-semialdehyde => (2S,4S)-4-Hydroxy-2,3,4,5-tetrahydrodipicolinate. L-Aspartate 4-semialdehyde + Pyruvate <=> (2S,4S)-4-Hydroxy-2,3,4,5-tetrahydrodipicolinate + H2O (R10147, EC 4.3.3.7). Catalysed by 4-hydroxy-tetrahydrodipicolinate synthase: HER31_08490.
4) (2S,4S)-4-Hydroxy-2,3,4,5-tetrahydrodipicolinate => 2,3,4,5-Tetrahydrodipicolinate. 2,3,4,5-Tetrahydrodipicolinate + NAD+ + H2O <=> (2S,4S)-4-Hydroxy-2,3,4,5-tetrahydrodipicolinate + NADH + H+ (R04198, EC 1.17.1.8). Catalysed by 4-hydroxy-tetrahydrodipicolinate reductase: dapB (HER31_02865). Alternatively: 2,3,4,5-Tetrahydrodipicolinate + NADP+ + H2O <=> (2S,4S)-4-Hydroxy-2,3,4,5-tetrahydrodipicolinate + NADPH + H+ (R04199, EC 1.17.1.8). Catalysed by 4-hydroxy-tetrahydrodipicolinate reductase: dapB.
5) 2,3,4,5-Tetrahydrodipicolinate => N-Succinyl-2-L-amino-6-oxoheptanedioate. Succinyl-CoA + 2,3,4,5-Tetrahydrodipicolinate + H2O <=> CoA + N-Succinyl-2-L-amino-6-oxoheptanedioate (R04365, EC 2.3.1.117). Catalysed by 2,3,4,5-tetrahydropyridine-2,6-dicarboxylate N-succinyltransferase: dapD (HER31_11200).
6) N-Succinyl-2-L-amino-6-oxoheptanedioate <=> N-Succinyl-LL-2,6-diaminoheptanedioate. N-Succinyl-LL-2,6-diaminoheptanedioate + 2-Oxoglutarate <=> N-Succinyl-2-L-amino-6-oxoheptanedioate + L-Glutamate (R04475, EC 2.6.1.17). Catalysed by acetylornithine/N-succinyldiaminopimelate aminotransferase: HER31_13575.
7) N-Succinyl-LL-2,6-diaminoheptanedioate => LL-2,6-Diaminoheptanedioate. N-Succinyl-LL-2,6-diaminoheptanedioate + H2O <=> Succinate + LL-2,6-Diaminoheptanedioate (R02734, EC 3.5.1.18). Catalysed by succinyl-diaminopimelate desuccinylase: dapE (HER31_08345).
8) LL-2,6-Diaminoheptanedioate <=> meso-2,6-Diaminoheptanedioate (R02735, EC 5.1.1.7). Catalysed by diaminopimelate epimerase: dapF (HER31_15090).
9) meso-2,6-Diaminoheptanedioate => L-Lysine. meso-2,6-Diaminoheptanedioate <=> L-Lysine + CO2 (R00451, EC 4.1.1.20). Catalysed by diaminopimelate decarboxylase: lysA (HER31_15085).

[Further reactions]
  meso-2,6-Diaminoheptanedioate => UDP-N-acetylmuramoyl-L-alanyl-gamma-D-glutamyl-meso-2,6-diaminopimelate. ATP + UDP-N-acetylmuramoyl-L-alanyl-D-glutamate + meso-2,6-Diaminoheptanedioate <=> ADP + Orthophosphate + UDP-N-acetylmuramoyl-L-alanyl-gamma-D-glutamyl-meso-2,6-diaminopimelate (R02788, EC 6.3.2.13). Catalysed by UDP-N-acetylmuramoyl-L-alanyl-D-glutamate--2,6-diaminopimelate ligase: murE (HER31_17470).
  UDP-N-acetylmuramoyl-L-alanyl-gamma-D-glutamyl-meso-2,6-diaminopimelate => UDP-N-acetylmuramoyl-L-alanyl-D-glutamyl-6-carboxy-L-lysyl-D-alanyl-D-alanine. ATP + UDP-N-acetylmuramoyl-L-alanyl-gamma-D-glutamyl-meso-2,6-diaminopimelate + D-Alanyl-D-alanine <=> ADP + Orthophosphate + UDP-N-acetylmuramoyl-L-alanyl-D-glutamyl-6-carboxy-L-lysyl-D-alanyl-D-alanine (R04617, EC 6.3.2.10). Catalysed by UDP-N-acetylmuramoyl-tripeptide--D-alanyl-D-alanine ligase: murF (HER31_17475).
  L-Homoserine <=> L-Aspartate 4-semialdehyde. L-Homoserine + NAD+ <=> L-Aspartate 4-semialdehyde + NADH + H+ (R01773, EC 1.1.1.3). Catalysed by bifunctional aspartokinase / homoserine dehydrogenase 1: thrA; bifunctional aspartokinase / homoserine dehydrogenase 2: metL.
  L-Homoserine <=> L-Aspartate 4-semialdehyde. L-Homoserine + NADP+ <=> L-Aspartate 4-semialdehyde + NADPH + H+ (R01775, EC 1.1.1.3). Catalysed by bifunctional aspartokinase / homoserine dehydrogenase 1: thrA; bifunctional aspartokinase / homoserine dehydrogenase 2: metL.

[Modules complete in this genome]
  Lysine biosynthesis, succinyl-DAP pathway, aspartate => lysine (M00016)
